EMBL GEMs Lactobacillus hominis DSM 23910 CRBIP 24 179 type strain CRBIP 24 179: Cysteine Metabolism
Organism: Lactobacillus hominis DSM 23910 CRBIP 24 179 type strain CRBIP 24 179
9 reactions and 6 genes.
The model file names no subsystems; reactions are grouped by the subsystem or pathway that their identifiers have in BiGG, VMH, KEGG or MetaCyc, so a group may be only a fragment of its pathway.

1. Alanyl aminopeptidase (cys-gly), EC 3.4.13.18
   Cys-Gly + H2O -> L-Cysteine + Glycine  (cytosol)
   Genes: BN55_RS00230 or BN55_RS04715

2. Cysteine synthase  Thiosulfate, EC 2.5.1.47, 2.5.1.49, 4.2.99.8
   O-Acetyl-L-serine + Reduced thioredoxin + Thiosulfate <-> Acetate + L-Cysteine + H+ + Sulfite + Oxidized thioredoxin  (cytosol)

3. Cysteine desulfurase
   L-Cysteine -> L-Alanine + Sulfur  (cytosol)
   Genes: BN55_RS00230

4. Sulfite reductase  NADPH2, EC 1.8.1.2
   5 H+ + 3 NADPH + Sulfite -> 3 H2O + Hydrogen sulfide + 3 NADP+  (cytosol)

5. Sulfate adenyltransferase, EC 2.7.7.4
   ATP + GTP + H2O + Sulfate -> Adenosine 5'-phosphosulfate + GDP + Phosphate + Diphosphate  (cytosol)
   Genes: tuf

6. Adenylyl-sulfate kinase, EC 2.7.1.25
   Adenosine 5'-phosphosulfate + ATP -> ADP + H+ + 3'-Phosphoadenylyl sulfate  (cytosol)
   Genes: BN55_RS05310

7. Phosphoadenylyl-sulfate reductase (thioredoxin), EC 1.8.4.8
   3'-Phosphoadenylyl sulfate + Reduced thioredoxin -> 2 H+ + Adenosine 3',5'-bisphosphate + Sulfite + Oxidized thioredoxin  (cytosol)
   Genes: trxA

8. 3',5'-bisphosphate nucleotidase, EC 3.1.3.7
   H2O + Adenosine 3',5'-bisphosphate -> AMP + Phosphate  (cytosol)

9. Serine O-acetyltransferase, EC 2.3.1.30
   Acetyl-CoA + L-Serine <-> O-Acetyl-L-serine + CoA  (cytosol)
   Genes: BN55_RS02555